Organism: Mus musculus (translated from human by orthology)

Regulation collected from pathway and interaction resources:
1. Tp63 (Tumor protein 63) induces transcription of [this gene product] [HTRI, HTRIdb, DoRothEA confidence D; PMID 17521434]

Target: Ttc39a
Identifier: A2ACP1
Protein name: Tetratricopeptide repeat protein 39A